Pex26
Organism: Rattus norvegicus (translated from human by orthology)
Identifier: A6ILB8

Regulation collected from pathway and interaction resources:
Binding partners, no direction known: A0A8I6AE36 [HINT, HuRI, IntAct; PMID 20531392, 30366024, 32296183]; A6K285 [HINT, SPIKE; PMID 12717447, 16257970, 17145710]; Pex19 [HINT, HuRI, IntAct; PMID 20531392, 30366024, 32296183]; Sufu [HPRD, InnateDB, SPIKE; PMID 16189514]